# Morganella morganii UM869

Carbohydrate-active enzymes of this genome, by CAZy family (locus or protein name [GenBank protein]).
Taxonomy ID: 582
Lineage: cellular organisms; Bacteria; Pseudomonadati; Pseudomonadota; Gammaproteobacteria; Enterobacterales; Morganellaceae; Morganella
Glycoside Hydrolases (GH) in 12 proteins; GlycosylTransferases (GT) in 21 proteins; Carbohydrate Esterases (CE) in 2 proteins; Auxiliary Activitys (AA) in 2 proteins; Carbohydrate-Binding Modules (CBM) in 3 proteins

GH23
  N6Y36_07310 [UXJ04740.1]
  N6Y36_11160 (MltF) [UXJ02636.1]
GH23+CBM50+CBM50
  N6Y36_14050 (MltD) [UXJ03060.1]
GH24
  N6Y36_06170 [UXJ04566.1]
  N6Y36_06465 [UXJ04609.1]
  N6Y36_03730 [UXJ04222.1]
GH73
  N6Y36_10570 (FlgJ) [UXJ02558.1]
GH102
  N6Y36_15330 (MltA) [UXJ03241.1]
GH103
  N6Y36_09205 [UXJ05030.1]
GHnc
  N6Y36_09435 [UXJ05064.1]
  N6Y36_01785 [UXJ03935.1]
  N6Y36_05860 (MltG) [UXJ04519.1]
GT2
  N6Y36_17230 (fragment) [UXJ03499.1]
  N6Y36_10385 [UXJ02526.1]
  N6Y36_07375 (ArnC) [UXJ04752.1]
  N6Y36_17340 [UXJ03512.1]
  N6Y36_07150 [UXJ04720.1]
  N6Y36_17370 [UXJ03518.1]
GT4
  N6Y36_17210 [UXJ03496.1]
  N6Y36_10170 [UXJ02495.1]
GT9
  N6Y36_17305 (RfaF) [UXJ03510.1]
  N6Y36_10040 [UXJ02473.1]
GT19
  N6Y36_15165 (LpxB) [UXJ03213.1]
GT25
  N6Y36_02880 (fragment) [UXJ04098.1]
GT26
  N6Y36_00455 (RffM) [UXJ03730.1]
GT30
  N6Y36_17335 (WaaA) [UXJ03511.1]
GT51
  N6Y36_02975 (PbpC) [UXJ04111.1]
  N6Y36_02830 (MtgA) [UXJ04091.1]
GT83
  N6Y36_07390 (ArnT) [UXJ04754.1]
  N6Y36_07405 (ArnT) (fragment) [UXJ04756.1]
GT119
  N6Y36_12980 (MrdB) [UXJ02909.1]
  N6Y36_04485 (FtsW) [UXJ04324.1]
GT120
  N6Y36_00450 (WzyE) [UXJ03729.1]
CE9
  N6Y36_04040 (NagA) [UXJ04264.1]
CE11
  N6Y36_04520 (LpxC) [UXJ04328.1]
AA10
  N6Y36_17745 (fragment) [UXJ05261.1]
  N6Y36_17750 (fragment) [UXJ03569.1]
CBM50
  N6Y36_09365 (MepM) [UXJ05192.1]
  N6Y36_15005 (NlpD) [UXJ03193.1]